Organism: Sphingomonas dokdonensis. Proteins placed by automatic annotation (unreviewed entries).

Sub-pathway: L-ectoine from L-aspartate 4-semialdehyde
Step 1 of 3: diaminobutyrate--2-oxoglutarate transaminase (EC 2.6.1.76). Genes: ectB (SPDO_07090, A0A245ZVQ4)
  L-2,4-diaminobutanoate + 2-oxoglutarate = L-aspartate 4-semialdehyde + L-glutamate [RHEA:11160]
Step 2 of 3: diaminobutyrate acetyltransferase (EC 2.3.1.178). Genes: ectA (SPDO_07100, A0A245ZVS7)
  L-2,4-diaminobutanoate + acetyl-CoA = (2S)-4-acetamido-2-aminobutanoate + CoA + H(+) [RHEA:16901]
Step 3 of 3: ectoine synthase (EC 4.2.1.108). Genes: ectC (SPDO_07080, A0A245ZVR5)
  (2S)-4-acetamido-2-aminobutanoate = L-ectoine + H2O [RHEA:17281]

Pathway: ectoine biosynthesis (amine and polyamine biosynthesis) in Sphingomonas dokdonensis.
